One subsystem of EMBL GEMs Yuhushiella deserti CGMCC 4 5579, a genome-scale metabolic model of Yuhushiella deserti CGMCC 4 5579: 15 reactions and 8 genes.
The model file names no subsystems; reactions are grouped by the subsystem or pathway that their identifiers have in BiGG, VMH, KEGG or MetaCyc, so a group may be only a fragment of its pathway.

- Starch -> Dextrin in the extracellular space. Alpha amylase (EC 3.2.1.1), encoded by WP_092527646.1.
- H2O + Nicotinamide adenine dinucleotide + Propanal -> 2 H+ + Nicotinamide adenine dinucleotide - reduced + Propionate (n-C3:0) in the cytosol. Aldehyde dehydrogenase  propanal  NAD, encoded by WP_092531100.1.
- H2O + Nicotinamide adenine dinucleotide + Aminoacetaldehyde -> Glycine + H+ + Nicotinamide adenine dinucleotide - reduced in the cytosol. Aldehyde dehydrogenase  aminoacetaldehyde  NAD, encoded by WP_092531100.1.
- H2O + Nicotinamide adenine dinucleotide + Hexanal -> 2 H+ + Hexanoate (n-C6:0) + Nicotinamide adenine dinucleotide - reduced in the cytosol. Aldehyde dehydrogenase  hexanal  NAD (EC 1.2.1.3, 1.2.1.36, 1.2.1.48), encoded by WP_092531100.1.
- L-Arabinose + H+ + Nicotinamide adenine dinucleotide phosphate - reduced <-> Nicotinamide adenine dinucleotide phosphate + L Arabinitol in the cytosol. Arabinose reductase (EC 1.1.1.2, 1.1.1.21), encoded by WP_092534977.1.
- H2O + Cellobiose -> 2 D-Glucose in the extracellular space. Beta glucosidase  cellobiose (EC 3.2.1.21, 3.2.1.74), encoded by WP_092531783.1.
- H2O + Alpha Methyl D glucoside -> D-Glucose + Methanol in the extracellular space. Beta glucosidase  methyl alpha D glucoside (EC 3.2.1.21), encoded by WP_092531783.1.
- H2O + Beta Methylglucoside -> D-Glucose + Methanol in the extracellular space. Beta glucosidase (EC 3.2.1.21), encoded by WP_092531783.1.
- 2 Glyoxylate + H+ -> CO2 + 2 Hydroxy 3 oxopropanoate in the cytosol. Glyoxalate carboligase (EC 4.1.1.47), encoded by WP_092533908.1.
- (R)-Glycerate + Nicotinamide adenine dinucleotide <-> H+ + Nicotinamide adenine dinucleotide - reduced + 2 Hydroxy 3 oxopropanoate in the cytosol. 2 hydroxy 3 oxopropionate reductase  NAD (EC 1.1.1, 1.1.1.60), no gene assigned.
- ATP + D Gluconate -> 6-Phospho-D-gluconate + ADP + H+ in the cytosol. Gluconokinase (EC 2.7.1.12), no gene assigned.
- 2 H2O + Dextrin -> 2 D-Glucose in the cytosol. Maltodextrin glucosidase  dextrin, encoded by WP_092530467.1.
- Beta D glucose 6 phosphate <-> Beta D Glucose 1 phosphate in the cytosol. B phosphoglucomutase (EC 5.4.2.6), no gene assigned.
- H2O + Salicin 6-phosphate -> D-Glucose 6-phosphate + 2 Hydroxymethyl phenol in the cytosol. Salicin 6 phosphate glucohydrolase (EC 3.2.1.86), encoded by WP_092531783.1 or WP_092534693.1.
- H+ + L-tartrate -> CO2 + (R)-Glycerate in the cytosol. Tartrate decarboxylase (EC 4.1.1.73), encoded by WP_092527273.1.

Genes: WP_092527646.1, WP_092531100.1, WP_092534977.1, WP_092531783.1, WP_092533908.1, WP_092530467.1, WP_092534693.1, WP_092527273.1

Subsystem: Carbohydrates and related molecules